Cell wall organisation > cutin and suberin > cuticular lipid formation > alkane-forming pathway > CER1-CER3 alkane-forming complex > aldehyde-generating component CER3
Olea europaea, MapMan bin assignment (PLAZA 5.0)

Identifier: 21.9.1.7.1.2
Parent bin: Cell wall organisation > cutin and suberin > cuticular lipid formation > alkane-forming pathway > CER1-CER3 alkane-forming complex

Genes assigned to this bin (3):
- Oeu036438.1
- Oeu045658.1
- Oeu054252.1
